Lipids in Diaphorobacter polyhydroxybutyrativorans SL 205
Subsystem of EMBL GEMs Diaphorobacter polyhydroxybutyrativorans SL 205, a genome-scale metabolic model of Diaphorobacter polyhydroxybutyrativorans SL 205. It holds 6 reactions and 4 genes.
The model file names no subsystems; reactions are grouped by the subsystem or pathway that their identifiers have in BiGG, VMH, KEGG or MetaCyc, so a group may be only a fragment of its pathway.

1. Acetyl CoA C acyltransferase  decanoyl CoA (ACACT5r_1), EC 2.3.1.16
   Acetyl-CoA + Decanoyl CoA ⇌ 3-Oxododecanoyl-CoA + CoA  (cytosol)
   Genes: BA022_RS12325 [WP_011804049_1]

2. Acetyl CoA C acyltransferase  dodecanoyl CoA (ACACT6r_1)
   Acetyl-CoA + Dodecanoyl CoA n C120CoA ⇌ 3-Oxotetradecanoyl-CoA + CoA  (cytosol)
   Genes: BA022_RS12325 [WP_011804049_1]

3. Acyl CoA dehydrogenase  2 methylbutnoyl CoA (ACOAD20), EC 1.3.99.2
   O2 + 2 2-Methylbutanoyl-CoA → 2 H2O + 2 Trans-2-Methylbut-2-enoyl-CoA  (cytosol)
   Genes: BA022_RS14525 [WP_088887924_1]

4. Acyl CoA dehydrogenase  decanoyl CoA (ACOAD4_1), EC 1.1.1, 1.3.99.3
   NAD+ + Decanoyl CoA ⇌ Trans-Dec-2-enoyl-CoA + H+ + NADH  (cytosol)
   Genes: BA022_RS05210 [WP_088886776_1] or BA022_RS14525 [WP_088887924_1]

5. Acyl CoA dehydrogenase  dodecanoyl CoA (ACOAD5_1)
   NAD+ + Dodecanoyl CoA n C120CoA ⇌ H+ + NADH + Trans Dodec 2 enoyl CoA  (cytosol)
   Genes: BA022_RS05210 [WP_088886776_1] or BA022_RS14525 [WP_088887924_1]

6. 3 hydroxyacyl CoA dehydrogenase (HACOADr)
   NAD+ + 3-Hydroxy-2-methylpropanoate → H+ + NADH + S Methylmalonate semialdehyde  (cytosol)
   Genes: BA022_RS12330 [WP_088887666_1]